phenolic malonylglucosides biosynthesis

Organism: Hordeum vulgare subsp. vulgare
Source: BarleyCyc enzyme list, placed on PMN pathways by enzyme name (computationally predicted pathway/genome database)

Identifier: PWY-6930
Pathway class: Aromatic Compound Biosynthesis; Metabolic Clusters
Evidence in the reference record: experimental
References: PMID 15860007, 20626660

Summary (from the reference record of this pathway):
General Background Plants must confront many different dangerous xenobiotic compounds in their environments. Often, plant enzymes modify these compounds to change their reactivity and/or subcellular localization in order to render them less toxic [PMID 20626660]. Glycosylation, glutathione conjugation, sulfonylation, and other modifications have been observed in many plant species and their role in detoxification has been compared to xenobiotic modifications that take place in the liver [PMID 7894495]. Sometimes, multiple modifications may be introduced sequentially, such as the glycosylation followed by malonylation depicted in this pathway [PMID 6303788, 1832837, 20626660, 11598135]. About This Pathway Naphthols are phenolic xenobiotic compounds that may be encountered in the soil by plants. Studies on tobacco cultured cells indicate that naphthols are harmful. Not surprisingly, tobacco, as well as several other plant species, including Arabidopsis thaliana, Medicago truncatula, and Oryza sativa (rice) modify naphthols forming compounds such as 2-naphthol 6'-O-malonylglucoside [PMID 15860007, 20626660]. In this pathway, glucosyl moieties are first introduced by glucosyltransferases. When plants are grown in liquid media, glucosylated naphthols are excreted into the solution by some plant species, including Arabidopsis and tobacco [PMID 20626660]. However, malonyltransferases, such as two enzymes identified in Arabidopsis (PMaT1 and PMaT2) and one in tobacco can further modify the glucosylated naphthols to produce malonylated glucosides. In contrast to the glucosides, these doubly modified compounds appear to be retained within plants, presumably within the vacuole [PMID 20626660]. The compounds present in this pathway represent a subset of the products that can be formed by PMaT1 and PMaT2 in vitro. Further work will be required to understand the biologically relevant substrates of these enzymes and to gain a better understanding of how both glycosylation and subsequent malonylation of compounds contribute to plant defense against both xenobiotics and endogenously produced harmful compounds [PMID 20626660].

Reaction steps:
1. 2-naphthol + UDP-α-D-glucose => 2-naphthol glucoside + UDP + H+ (EC 2.4.1.35; RXN-12696)
   no enzyme is linked to this step in the database
2. 2-naphthol glucoside + malonyl-CoA => 2-naphthol 6'-O-malonylglucoside + coenzyme A (EC 2.3.1; RXN-12695)
   enzyme: 2-naphthol glucoside glucoside 6'-O malonyltransferase, encoded by HORVU.MOREX.r3.7HG0746430, HORVU.MOREX.r3.2HG0194050
3. 1-naphthol + UDP-α-D-glucose => 1-naphthol glucoside + UDP + H+ (EC 2.4.1.35; RXN-12698)
   no enzyme is linked to this step in the database
4. 1-naphthol glucoside + malonyl-CoA => 1-naphthol 6'-O-malonylglucoside + coenzyme A (EC 2.3.1; RXN-12697)
   enzyme: 1-naphthol glucoside glucoside 6'-O malonyltransferase, encoded by HORVU.MOREX.r3.7HG0746430, HORVU.MOREX.r3.2HG0194050
5. 4-methylumbelliferyl glucoside + malonyl-CoA => 4-methylumbelliferone 6'-O-malonylglucoside + coenzyme A (EC 2.3.1; RXN-12699)
   enzyme: 4-methylumbelliferyl glucoside 6'-O malonyltransferase, encoded by HORVU.MOREX.r3.7HG0746430, HORVU.MOREX.r3.2HG0194050

Genes (2): HORVU.MOREX.r3.7HG0746430, HORVU.MOREX.r3.2HG0194050
